Organism: Granulosicoccus antarcticus IMCC3135. Proteins placed by automatic annotation (unreviewed entries).

Sub-pathway: isocitrate from oxaloacetate
Step 1 of 2: citrate synthase (unknown stereospecificity) (EC 2.3.3.16); citrate (Si)-synthase (EC 2.3.3.1). Genes: aarA (IMCC3135_08265, A0A2Z2NKB9), gltA2 (IMCC3135_31985, A0A2Z2P976)
  oxaloacetate + acetyl-CoA + H2O = citrate + CoA + H(+) [RHEA:16845]
Step 2 of 2: aconitate hydratase (EC 4.2.1.3). Genes: acn (IMCC3135_03765, A0A2Z2NHU0)
  citrate = D-threo-isocitrate [RHEA:10336]
Step 2 of 2: aconitate hydratase (EC 4.2.1.3); 2-methylisocitrate dehydratase (EC 4.2.1.99). Genes: acnB_1 (IMCC3135_24600, A0A2Z2P302)
  citrate = D-threo-isocitrate [RHEA:10336]
  (2S,3R)-3-hydroxybutane-1,2,3-tricarboxylate = 2-methyl-cis-aconitate + H2O [RHEA:17941]

Sub-pathway: succinate from succinyl-CoA (ligase route)
Step 1 of 1: succinate--CoA ligase (ADP-forming) (EC 6.2.1.5); succinate--CoA ligase (GDP-forming) (EC 6.2.1.4). Genes: sucC (IMCC3135_07145, A0A2Z2NLW2), sucD (IMCC3135_07140, A0A2Z2NWK6)
  succinate + ATP + CoA = succinyl-CoA + ADP + phosphate [RHEA:17661]
  GTP + succinate + CoA = succinyl-CoA + GDP + phosphate [RHEA:22120]

Sub-pathway: fumarate from succinate (eukaryal route)
Step 1 of 1: succinate dehydrogenase (EC 1.3.5.1). Genes: sdhA (IMCC3135_11430, A0A2Z2NM16)
  a quinone + succinate = fumarate + a quinol [RHEA:40523]

Sub-pathway: (S)-malate from fumarate
Step 1 of 1: fumarate hydratase (EC 4.2.1.2). Genes: fumC (IMCC3135_03905, A0A2Z2NUW1)
  (S)-malate = fumarate + H2O [RHEA:12460]

Not placed at a step:
Other members. Genes: IMCC3135_11435 (A0A2Z2NXB1)

Pathway: tricarboxylic acid cycle (carbohydrate metabolism) in Granulosicoccus antarcticus IMCC3135.
